# Galactose metabolism - Mycolicibacterium rufum
KEGG pathway mrf00052
Organism: Mycolicibacterium rufum (Prokaryotes > Bacteria > Actinomycetota > Mycolicibacterium)
Projected from a reference pathway through KEGG orthologs, so not all of it need apply to this organism.
Class: Metabolism > Carbohydrate metabolism

## UDP-Galf biosynthesis, UDP-Glc => UDP-Galf (module M01004, complete in this genome)
1) UDP-glucose <=> UDP-alpha-D-galactose (R00291, EC 5.1.3.2). Catalysed by UDP-glucose 4-epimerase: MJO55_24400, MJO55_24650, MJO55_03420, MJO55_07160, MJO55_01850, MJO55_16705.
2) UDP-alpha-D-galactose <=> UDP-alpha-D-galactofuranose (R00505, EC 5.4.99.9). Catalysed by UDP-galactopyranose mutase: glf (MJO55_25995).

## Further reactions
  D-Galactose <=> alpha-D-Galactose (R10619, EC 5.1.3.3). Catalysed by aldose 1-epimerase: MJO55_02275.
  D-Tagatose 6-phosphate <=> D-Tagatose 1,6-bisphosphate. D-Tagatose 6-phosphate + ATP <=> D-Tagatose 1,6-bisphosphate + ADP (R03236, EC 2.7.1.11). Catalysed by 6-phosphofructokinase 2: MJO55_08215; ATP-dependent phosphofructokinase / diphosphate-dependent phosphofructokinase: MJO55_09520.
  D-Tagatose 1,6-bisphosphate <=> Glycerone phosphate + D-Glyceraldehyde 3-phosphate (R01069, EC 4.1.2.40). Catalysed by D-tagatose-1,6-bisphosphate aldolase subunit GatZ/KbaZ: MJO55_07015.
  D-Tagatose 6-phosphate <=> D-Tagatose 1,6-bisphosphate. CTP + D-Tagatose 6-phosphate <=> CDP + D-Tagatose 1,6-bisphosphate (R03237, EC 2.7.1.11). Catalysed by 6-phosphofructokinase 2: MJO55_08215.
  D-Tagatose 6-phosphate <=> D-Tagatose 1,6-bisphosphate. UTP + D-Tagatose 6-phosphate <=> UDP + D-Tagatose 1,6-bisphosphate (R03238, EC 2.7.1.11). Catalysed by 6-phosphofructokinase 2: MJO55_08215.
  D-Tagatose 6-phosphate <=> D-Tagatose 1,6-bisphosphate. ITP + D-Tagatose 6-phosphate <=> IDP + D-Tagatose 1,6-bisphosphate (R03239, EC 2.7.1.11). Catalysed by 6-phosphofructokinase 2: MJO55_08215.
  alpha-D-Glucose <=> alpha-D-Glucose 6-phosphate. ATP + alpha-D-Glucose <=> ADP + alpha-D-Glucose 6-phosphate (R01786, EC 2.7.1.2). Catalysed by glucokinase: MJO55_05120.
  alpha-D-Galactosyl-(1->3)-1D-myo-inositol <=> D-Galactose + myo-Inositol. alpha-D-Galactosyl-(1->3)-1D-myo-inositol + H2O <=> myo-Inositol + D-Galactose (R01194, EC 3.2.1.22). Catalysed by alpha-galactosidase: MJO55_07035.
  Raffinose => Sucrose. Raffinose + H2O <=> D-Galactose + Sucrose (R01103, EC 3.2.1.22). Catalysed by alpha-galactosidase: MJO55_07035.
  Sucrose => D-Glucose + D-Fructose. Sucrose + H2O <=> D-Fructose + D-Glucose (R00801, EC 3.2.1.20). Catalysed by alpha-glucosidase: MJO55_11405.
  Melibiose => D-Galactose + D-Glucose. Melibiose + H2O <=> D-Galactose + D-Glucose (R01101, EC 3.2.1.22). Catalysed by alpha-galactosidase: MJO55_07035.
  Stachyose => D-Galactose + Raffinose. Stachyose + H2O <=> Raffinose + D-Galactose (R03634, EC 3.2.1.22). Catalysed by alpha-galactosidase: MJO55_07035.
  D-Gal alpha 1->6D-Gal alpha 1->6D-Glucose => Melibiose + D-Galactose. D-Gal alpha 1->6D-Gal alpha 1->6D-Glucose + H2O <=> D-Galactose + Melibiose (R05549, EC 3.2.1.22). Catalysed by alpha-galactosidase: MJO55_07035.
  D-Glucose 1-phosphate <=> UDP-glucose. UTP + D-Glucose 1-phosphate <=> Diphosphate + UDP-glucose (R00289, EC 2.7.7.9). Catalysed by UTP--glucose-1-phosphate uridylyltransferase: MJO55_22035.
  D-Glucose 1-phosphate <=> alpha-D-Glucose 6-phosphate (R00959, EC 5.4.2.2). Catalysed by phosphoglucomutase: pgm (MJO55_08850).
  3-beta-D-Galactosyl-sn-glycerol <=> Glycerol + D-Galactose. 3-beta-D-Galactosyl-sn-glycerol + H2O <=> D-Galactose + Glycerol (R01104, EC 3.2.1.22). Catalysed by alpha-galactosidase: MJO55_07035.
  Epimelibiose <=> D-Mannose + D-Galactose. Epimelibiose + H2O <=> D-Mannose + D-Galactose (R01329, EC 3.2.1.22). Catalysed by alpha-galactosidase: MJO55_07035.
  Melibiitol <=> D-Sorbitol + D-Galactose. Melibiitol + H2O <=> D-Sorbitol + D-Galactose (R02926, EC 3.2.1.22). Catalysed by alpha-galactosidase: MJO55_07035.
  D-Galactosamine 6-phosphate => D-Tagatose 6-phosphate. D-Galactosamine 6-phosphate + H2O <=> D-Tagatose 6-phosphate + Ammonia (R08365, EC 3.5.99.-). Catalysed by D-galactosamine 6-phosphate deaminase/isomerase: MJO55_07020.

## Modules complete in this genome
  UDP-Galf biosynthesis, UDP-Glc => UDP-Galf (M01004)
